One subsystem of eciYali_batch (ecModels, model), a genome-scale metabolic model of Yarrowia lipolytica CLIB122: 128 reactions and 51 genes.

- 3',5'-cyclic dAMP + H2O + 1.3228e-05 prot_Q6CHK1 => dAMP + H+ in the cytoplasm. 3',5'-cyclic-nucleotide phosphodiesterase (No1), encoded by YALI0A08041g.
- 3',5'-cyclic IMP + H2O + 1.3228e-05 prot_Q6CHK1 => H+ + IMP in the cytoplasm. 3',5'-cyclic-nucleotide phosphodiesterase (No1), encoded by YALI0A08041g.
- H2O + IMP + 7.391e-07 prot_Q6C673 => inosine + phosphate in the cytoplasm. 5'-nucleotidase (IMP) (No1), encoded by YALI0E11913g.
- inosine + phosphate + 2.3343e-06 prot_Q6BZX6 => alpha-D-ribose 1-phosphate + hypoxanthine in the cytoplasm. inosine phosphorylase (No1), encoded by YALI0F30129g.
- alpha-D-ribose 1-phosphate => pmet_y000907 in the cytoplasm. phosphopentomutase (arm), encoded by YALI0E02090g or YALI0E02244g.
- 0.00037538 prot_Q6C7B8 + pmet_y000907 => ribose-5-phosphate in the cytoplasm. phosphopentomutase (No1), encoded by YALI0E02090g.
- ATP + ribose-5-phosphate => pmet_y000916 in the cytoplasm. phosphoribosylpyrophosphate synthetase (arm), encoded by (YALI0E32351g and YALI0B00836g) or (YALI0F25047g and YALI0B13552g).
- pmet_y000916 + 0.00042088 prot_Q6C3T1 + 0.00042088 prot_Q6CG51 => AMP + H+ + PRPP in the cytoplasm. phosphoribosylpyrophosphate synthetase (No1), encoded by YALI0E32351g and YALI0B00836g.
- guanine + PRPP => diphosphate + GMP in the cytoplasm. guanine phosphoribosyltransferase (EC 2.4.2.8), encoded by YALI0E16753g. Reaction included due to orthology and bidirectional BLAST with S. cerevisiae gene, added by getModelFromHomology
- ATP + GMP + 7.0502e-07 prot_Q6CBQ9 => ADP + GDP in the cytoplasm. guanylate kinase (No1), encoded by YALI0C16434g.
- dATP + GMP + 7.0502e-07 prot_Q6CBQ9 => dADP + GDP in the cytoplasm. guanylate kinase (GMP:dATP) (No1), encoded by YALI0C16434g.
- ATP + dADP + 1.0522e-06 prot_Q6C2B5 => ADP + dATP in the cytoplasm. nucleoside diphosphate kinase (No1), encoded by YALI0F09229g.
- dADP + GDP + 7.0502e-07 prot_Q6CBQ9 => dATP + GMP in the cytoplasm. guanylate kinase (GMP:dATP) (reversible) (No1), encoded by YALI0C16434g.
- hypoxanthine + PRPP => diphosphate + IMP in the cytoplasm. hypoxanthine phosphoribosyltransferase (Hypoxanthine) (EC 2.4.2.8), encoded by YALI0E16753g. Reaction included due to orthology and bidirectional BLAST with S. cerevisiae gene, added by getModelFromHomology
- GTP + IMP + L-aspartate + 5.0505e-05 prot_Q6C482 => adenylo-succinate + GDP + 2 H+ + phosphate in the cytoplasm. adenylosuccinate synthase (No1), encoded by YALI0E28963g.
- adenylo-succinate + 3.7037e-05 prot_Q6CE97 => AMP + fumarate in the cytoplasm. adenylosuccinate lyase (No1), encoded by YALI0B17402g.
- AMP + fumarate + 9.5785e-05 prot_Q6CE97 => adenylo-succinate in the cytoplasm. adenylosuccinate lyase (reversible) (No1), encoded by YALI0B17402g.
- H2O + IMP + NAD + 0.00011292 prot_Q6C897 => H+ + NADH + xanthosine-5-phosphate in the cytoplasm. IMP dehydrogenase (No1), encoded by YALI0D21530g.
- ATP + H2O + L-glutamine + xanthosine-5-phosphate + 0.00064599 prot_Q6CEF3 => AMP + diphosphate + GMP + 2 H+ + L-glutamate in the cytoplasm. GMP synthase (No1), encoded by YALI0B16104g.
- H2O + IMP + 3.23e-05 prot_Q6C7Y2 => phosphoribosyl-formamido-carboxamide in the cytoplasm. inosine monophosphate cyclohydrolase (reversible) (No1), encoded by YALI0D24409g.
- phosphoribosyl-formamido-carboxamide + 3.23e-05 prot_Q6C7Y2 => H2O + IMP in the cytoplasm. inosine monophosphate cyclohydrolase (No1), encoded by YALI0D24409g.
- phosphoribosyl-formamido-carboxamide + THF + 3.23e-05 prot_Q6C7Y2 => 10-formyl-THF + AICAR in the cytoplasm. phosphoribosylaminoimidazolecarboxamide formyltransferase (reversible) (No1), encoded by YALI0D24409g.
- 10-formyl-THF + 5-phospho-ribosyl-glycineamide + 3.7037e-05 prot_Q6CAG1 => 5'-phosphoribosyl-N-formylglycineamide + H+ + THF in the cytoplasm. glycinamide ribotide transformylase (No1), encoded by YALI0D03069g.
- 5'-phosphoribosyl-N-formylglycineamide + ATP + H2O + L-glutamine + 5.48158e-05 prot_Q6BZY1 => 5'-phosphoribosyl-N-formylglycineamidine + ADP + H+ + L-glutamate + phosphate in the cytoplasm. 5'-phosphoribosylformyl glycinamidine synthetase (No1), encoded by YALI0F30019g.
- 5'-phosphoribosyl-N-formylglycineamidine + ATP + 3.9683e-05 prot_Q99148 => 5'-phosphoribosyl-5-aminoimidazole + ADP + 2 H+ + phosphate in the cytoplasm. phopshoribosylaminoimidazole synthetase (No1), encoded by YALI0F21010g.
- 5'-phosphoribosyl-5-aminoimidazole + ATP + CO2 + H2O + 6.9444e-06 prot_Q6CDK7 => ADP + H+ + phosphate + phosphoribosyl-carboxy-aminoimidazole in the cytoplasm. phosphoribosylaminoimidazole-carboxylase (No1), encoded by YALI0B23188g.
- ATP + L-aspartate + phosphoribosyl-carboxy-aminoimidazole + 3.5879e-06 prot_Q6C3Q2 => 5'-phosphoribosyl-4-(N-succinocarboxamide)-5-aminoimidazole + ADP + H+ + phosphate in the cytoplasm. phosphoribosyl amino imidazolesuccinocarbozamide synthetase (No1), encoded by YALI0E33033g.
- 5'-phosphoribosyl-4-(N-succinocarboxamide)-5-aminoimidazole + 3.7037e-05 prot_Q6CE97 => AICAR + fumarate in the cytoplasm. adenylosuccinate lyase (AICAR) (No1), encoded by YALI0B17402g.
- 10-formyl-THF + AICAR + 3.23e-05 prot_Q6C7Y2 => phosphoribosyl-formamido-carboxamide + THF in the cytoplasm. phosphoribosylaminoimidazolecarboxamide formyltransferase (No1), encoded by YALI0D24409g.
- adenine + PRPP + 9.9206e-05 prot_Q6CA53 => AMP + diphosphate in the cytoplasm. adenine phosphoribosyltransferase (No1), encoded by YALI0D05797g.
- H2O + L-glutamine + PRPP + 9.7982e-05 prot_Q6CEI8 => 5-phosphoribosylamine + diphosphate + L-glutamate in the cytoplasm. phosphoribosylpyrophosphate amidotransferase (No1), encoded by YALI0B15304g.
- 5-phosphoribosylamine + ATP + L-glycine + 3.9683e-05 prot_Q99148 => 5-phospho-ribosyl-glycineamide + ADP + H+ + phosphate in the cytoplasm. phosphoribosylglycinamidine synthetase (No1), encoded by YALI0F21010g.
- 5-phospho-ribosyl-glycineamide + ATP + formate + 6.9444e-06 prot_Q6CDK7 => 5'-phosphoribosyl-N-formylglycineamide + ADP + phosphate in the cytoplasm. glycinamide ribonucleotide transformylase (No1), encoded by YALI0B23188g.
- pmet_y000916 + 0.00042088 prot_Q6C0G0 + 0.00042088 prot_Q6CER7 => AMP + H+ + PRPP in the cytoplasm. phosphoribosylpyrophosphate synthetase (No2), encoded by YALI0F25047g and YALI0B13552g.
- ribose-5-phosphate => pmet_y000907_REV in the cytoplasm. phosphopentomutase (reversible) (arm), encoded by YALI0E02090g or YALI0E02244g.
- 0.00037538 prot_Q6C7B8 + pmet_y000907_REV => alpha-D-ribose 1-phosphate in the cytoplasm. phosphopentomutase (reversible) (No1), encoded by YALI0E02090g.
- alpha-D-ribose 1-phosphate + guanine + 1.7581e-06 prot_Q6BZX6 => guanosine + phosphate in the cytoplasm. guanosine phosphorylase (reversible) (No1), encoded by YALI0F30129g.
- guanosine + phosphate + 4.7081e-06 prot_Q6BZX6 => alpha-D-ribose 1-phosphate + guanine in the cytoplasm. guanosine phosphorylase (No1), encoded by YALI0F30129g.
- alpha-D-ribose 1-phosphate + hypoxanthine + 2.1872e-06 prot_Q6BZX6 => inosine + phosphate in the cytoplasm. inosine phosphorylase (reversible) (No1), encoded by YALI0F30129g.
- guanine + H+ + H2O + 4.2801e-07 prot_Q6C4L7 => 9H-xanthine + ammonium in the cytoplasm. guanine deaminase (No1), encoded by YALI0E25740g.
- 9H-xanthine + H2O + NAD => H+ + NADH + urate in the cytoplasm. xanthine dehydrogenase (EC 1.17.1.4), encoded by YALI0A06974g. Manual curation from iYali4
- H2O + oxygen + urate + 1.5347e-05 prot_Q6C2B4 => hydrogen peroxide + 5-hydroxyisourate in the cytoplasm. urate oxidase (No1), encoded by YALI0F09251g.
- H2O + 5-hydroxyisourate + 1.1574e-05 prot_Q6C0Q5 => OHCU in the cytoplasm. hydroxyisourate hydrolase (No1), encoded by YALI0F22605g.
- OHCU => allantoin + CO2 in the cytoplasm. OHCU decarboxylase (EC 4.1.1.97), encoded by YALI0A01111g. Manual curation from iYali4
- allantoin + CO2 => OHCU in the cytoplasm. OHCU decarboxylase (reversible) (EC 4.1.1.97), encoded by YALI0A01111g. Manual curation from iYali4
- allantoin + H2O + 6.6138e-07 prot_Q6C0N2 => allantoate + H+ in the cytoplasm. allantoinase, reaction (No1), encoded by YALI0F23243g.
- allantoate + H2O + 3.7037e-07 prot_Q6C8N1 => urea + ureidoglycolic acid in the cytoplasm. allantoate amidinohydrolase (No1), encoded by YALI0D18337g.
- urea + ureidoglycolic acid + 3.7037e-07 prot_Q6C8N1 => allantoate + H2O in the cytoplasm. allantoate amidinohydrolase (reversible) (No1), encoded by YALI0D18337g.
- allantoate + H+ + 6.6138e-07 prot_Q6C0N2 => allantoin + H2O in the cytoplasm. allantoinase, reaction (reversible) (No1), encoded by YALI0F23243g.
- 2 H+ + H2O + ureidoglycolic acid + 0.015432 prot_Q6C2M0 => 2 ammonium + CO2 + glyoxylate in the cytoplasm. ureidoglycolate hydrolase (No1), encoded by YALI0F06710g.
- 0.00037538 prot_Q6C7B1 + pmet_y000907_REV => alpha-D-ribose 1-phosphate in the cytoplasm. phosphopentomutase (reversible) (No2), encoded by YALI0E02244g.
- pmet_y000907 + 0.00037538 prot_Q6C7B1 => ribose-5-phosphate in the cytoplasm. phosphopentomutase (No2), encoded by YALI0E02244g.
- 3',5'-cyclic CMP + H2O + 1.3228e-05 prot_Q6CHK1 => CMP + H+ in the cytoplasm. 3',5'-cyclic-nucleotide phosphodiesterase (No1), encoded by YALI0A08041g.
- adenosine + ATP + 1.0893e-05 prot_Q6C0M3 => ADP + AMP + H+ in the cytoplasm. adenosine kinase (No1), encoded by YALI0F23463g.
- AMP + H+ + H2O + 5.8492e-07 prot_Q6C690 => ammonium + IMP in the cytoplasm. adenosine monophosphate deaminase (No1), encoded by YALI0E11495g.
- ATP + 8.1699e-06 prot_Q6CE40 => 3',5'-cyclic AMP + diphosphate in the cytoplasm. adenylate cyclase (No1), encoded by YALI0B18759g.
- 3',5'-cyclic AMP + H2O => pmet_y000033 in the cytoplasm. 3',5'-cyclic-nucleotide phosphodiesterase (arm), encoded by YALI0A08041g or YALI0E32527g.
- pmet_y000033 + 1.3228e-05 prot_Q6CHK1 => AMP + H+ in the cytoplasm. 3',5'-cyclic-nucleotide phosphodiesterase (No1), encoded by YALI0A08041g.
- pmet_y000033 + 1.3228e-05 prot_Q6C3S3 => AMP + H+ in the cytoplasm. 3',5'-cyclic-nucleotide phosphodiesterase (No2), encoded by YALI0E32527g.
- AMP + ATP + 5.5556e-06 prot_Q6CG57 => 2 ADP in the cytoplasm. adenylate kinase (No1), encoded by YALI0B00704g.
- AMP [mitochondrion] + ATP [mitochondrion] + 5.5556e-06 prot_Q6C0A1 [cytoplasm] => 2 ADP [mitochondrion]. adenylate kinase (No1), encoded by YALI0F26521g.
- AMP [mitochondrion] + GTP [mitochondrion] + 5.5556e-06 prot_Q6C0A1 [cytoplasm] => ADP [mitochondrion] + GDP [mitochondrion]. adenylate kinase (GTP) (No1), encoded by YALI0F26521g.
- ADP + ATP + H+ + 2.8935e-06 prot_Q6BZW6 => P(1),P(4)-bis(5'-adenosyl) tetraphosphate + phosphate in the cytoplasm. ATP adenylyltransferase (No1), encoded by YALI0F30349g.
- H2O + P(1),P(4)-bis(5'-adenosyl) tetraphosphate + 6.3131e-05 prot_B5FVG6 => 2 ADP + 2 H+ in the cytoplasm. Ap4A hydrolase (No1), encoded by YALI0E32736g.
- ATP [cytoplasm] + H2O [cytoplasm] + 9.2593e-05 prot_Q6CDQ7 [cytoplasm] => ADP [cytoplasm] + H+ [extracellular] + phosphate [cytoplasm]. ATPase, cytosolic (No1), encoded by YALI0B22066g.
- ADP + H2O + 3.5935e-06 prot_Q6CBD9 => AMP + H+ + phosphate in the cytoplasm. nucleoside diphosphatase (No1), encoded by YALI0C19712g.
- GDP + H2O + 2.6787e-06 prot_Q6CBD9 => GMP + H+ + phosphate in the cytoplasm. nucleoside diphosphatase (No1), encoded by YALI0C19712g.
- H2O + UDP + 3.4336e-06 prot_Q6CBD9 => H+ + phosphate + UMP in the cytoplasm. nucleoside diphosphatase (No1), encoded by YALI0C19712g.
- ATP + dTDP + 2.0886e-05 prot_Q6C2B5 => ADP + dTTP in the cytoplasm. nucleoside diphosphate kinase (No1), encoded by YALI0F09229g.
- ATP + GDP + 1.0522e-06 prot_Q6C2B5 => ADP + GTP in the cytoplasm. nucleoside diphosphate kinase (No1), encoded by YALI0F09229g.
- GTP + H2O + 3.4336e-06 prot_Q6CBD9 => GDP + H+ + phosphate in the cytoplasm. nucleoside triphosphatase (No1), encoded by YALI0C19712g.
- ATP + UDP + 1.0522e-06 prot_Q6C2B5 => ADP + UTP in the cytoplasm. nucleoside-diphosphate kinase (ATP:UDP) (No1), encoded by YALI0F09229g.
- H2O + UTP + 2.6864e-06 prot_Q6CBD9 => H+ + phosphate + UDP in the cytoplasm. nucleoside triphosphatase (No1), encoded by YALI0C19712g.
- nicotinamide ribose + phosphate + 0.0010684 prot_Q6CES3 => alpha-D-ribose 1-phosphate + H+ + nicotinamide in the cytoplasm. purine-nucleoside phosphorylase (No1), encoded by YALI0B13420g.
- ADP + H+ + phosphoenolpyruvate + 1.1973e-06 prot_P30614 => ATP + pyruvate in the cytoplasm. pyruvate kinase (No1), encoded by YALI0F09185g.
- ADP + TRX1 => pmet_y000974 in the cytoplasm. ribonucleotide reductase (arm), encoded by YALI0B03630g or YALI0D03333g or YALI0F31735g.
- pmet_y000974 + 0.00095785 prot_Q6CFU6 => dADP + H2O + TRX1 disulphide in the cytoplasm. ribonucleotide reductase (No1), encoded by YALI0B03630g.
- pmet_y000974 + 0.00095785 prot_Q6CAF2 => dADP + H2O + TRX1 disulphide in the cytoplasm. ribonucleotide reductase (No2), encoded by YALI0D03333g.
- pmet_y000974 + 0.00095785 prot_Q6BZQ3 => dADP + H2O + TRX1 disulphide in the cytoplasm. ribonucleotide reductase (No3), encoded by YALI0F31735g.
- ADP + TRX1 => pmet_y000975 in the nucleus. ribonucleotide reductase (arm), encoded by YALI0B03630g or YALI0D03333g or YALI0F31735g.
- 0.00095785 prot_Q6CFU6 [cytoplasm] + pmet_y000975 [nucleus] => dADP [nucleus] + H2O [nucleus] + TRX1 disulphide [nucleus]. ribonucleotide reductase (No1), encoded by YALI0B03630g.
- 0.00095785 prot_Q6CAF2 [cytoplasm] + pmet_y000975 [nucleus] => dADP [nucleus] + H2O [nucleus] + TRX1 disulphide [nucleus]. ribonucleotide reductase (No2), encoded by YALI0D03333g.
- 0.00095785 prot_Q6BZQ3 [cytoplasm] + pmet_y000975 [nucleus] => dADP [nucleus] + H2O [nucleus] + TRX1 disulphide [nucleus]. ribonucleotide reductase (No3), encoded by YALI0F31735g.
- CDP + TRX1 => pmet_y000977 in the nucleus. ribonucleotide reductase (arm), encoded by YALI0B03630g or YALI0D03333g or YALI0F31735g.
- 0.00095785 prot_Q6CFU6 [cytoplasm] + pmet_y000977 [nucleus] => dCDP [nucleus] + H2O [nucleus] + TRX1 disulphide [nucleus]. ribonucleotide reductase (No1), encoded by YALI0B03630g.
- 0.00095785 prot_Q6CAF2 [cytoplasm] + pmet_y000977 [nucleus] => dCDP [nucleus] + H2O [nucleus] + TRX1 disulphide [nucleus]. ribonucleotide reductase (No2), encoded by YALI0D03333g.
- 0.00095785 prot_Q6BZQ3 [cytoplasm] + pmet_y000977 [nucleus] => dCDP [nucleus] + H2O [nucleus] + TRX1 disulphide [nucleus]. ribonucleotide reductase (No3), encoded by YALI0F31735g.
- GDP + TRX1 => pmet_y000978 in the cytoplasm. ribonucleotide reductase (arm), encoded by YALI0B03630g or YALI0D03333g or YALI0F31735g.
- 0.00095785 prot_Q6CFU6 + pmet_y000978 => dGDP + H2O + TRX1 disulphide in the cytoplasm. ribonucleotide reductase (No1), encoded by YALI0B03630g.
- ATP + dGDP + 1.0522e-06 prot_Q6C2B5 => ADP + dGTP in the cytoplasm. nucleoside diphosphate kinase (No1), encoded by YALI0F09229g.
- dGTP + H2O + 6.1866e-07 prot_Q6CDL9 => dGMP + diphosphate + H+ in the cytoplasm. 2'-Deoxyguanosine 5'-triphosphate diphosphohydrolase (No1), encoded by YALI0B22924g.
- ATP + dGMP + 3.0864e-06 prot_Q6CBQ9 => ADP + dGDP in the cytoplasm. deoxyguanylate kinase (dGMP:ATP) (No1), encoded by YALI0C16434g.
- ADP + dGDP + 7.0502e-07 prot_Q6CBQ9 => ATP + dGMP in the cytoplasm. deoxyguanylate kinase (dGMP:ATP) (reversible) (No1), encoded by YALI0C16434g.
- 0.00095785 prot_Q6CAF2 + pmet_y000978 => dGDP + H2O + TRX1 disulphide in the cytoplasm. ribonucleotide reductase (No2), encoded by YALI0D03333g.
- 0.00095785 prot_Q6BZQ3 + pmet_y000978 => dGDP + H2O + TRX1 disulphide in the cytoplasm. ribonucleotide reductase (No3), encoded by YALI0F31735g.
- GDP + TRX1 => pmet_y000979 in the nucleus. ribonucleotide reductase (arm), encoded by YALI0B03630g or YALI0D03333g or YALI0F31735g.
- 0.00095785 prot_Q6CFU6 [cytoplasm] + pmet_y000979 [nucleus] => dGDP [nucleus] + H2O [nucleus] + TRX1 disulphide [nucleus]. ribonucleotide reductase (No1), encoded by YALI0B03630g.
- 0.00095785 prot_Q6CAF2 [cytoplasm] + pmet_y000979 [nucleus] => dGDP [nucleus] + H2O [nucleus] + TRX1 disulphide [nucleus]. ribonucleotide reductase (No2), encoded by YALI0D03333g.
- 0.00095785 prot_Q6BZQ3 [cytoplasm] + pmet_y000979 [nucleus] => dGDP [nucleus] + H2O [nucleus] + TRX1 disulphide [nucleus]. ribonucleotide reductase (No3), encoded by YALI0F31735g.
- ATP + H+ + sulphate + 1.1384e-05 prot_Q6CFD2 => 5'-adenylyl sulfate + diphosphate in the cytoplasm. sulfate adenylyltransferase (No1), encoded by YALI0B08184g.
- 5'-adenylyl sulfate + ATP + 6.3131e-05 prot_Q6C7J1 => 3'-phospho-5'-adenylyl sulfate + ADP + H+ in the cytoplasm. adenylyl-sulfate kinase (No1), encoded by YALI0E00418g.
- H2O + ADP-ribose + 7.9365e-06 prot_Q6C0B7 => AMP + 2 H+ + ribose-5-phosphate in the cytoplasm. ADP-ribose ribophosphohydrolase (No1), encoded by YALI0F26125g.
- GTP + H2O + 6.1866e-07 prot_Q6CDL9 => diphosphate + GMP + H+ in the cytoplasm. GTP diphosphohydrolase (diphosphate-forming); (No1), encoded by YALI0B22924g.
- GTP + H2O + 8.1699e-06 prot_Q6CE40 => 3',5'-cyclic GMP + diphosphate + H+ in the cytoplasm. GTP diphosphate-lyase (cyclizing; 3',5'-cyclic-GMP-forming) (No1), encoded by YALI0B18759g.
- 3',5'-cyclic GMP + H2O + 1.3228e-05 prot_Q6CHK1 => GMP + H+ in the cytoplasm. 3',5'-cyclic-nucleotide phosphodiesterase (No1), encoded by YALI0A08041g.
- ADP [mitochondrion] + GDP [mitochondrion] + 3.5476e-07 prot_Q6C0A1 [cytoplasm] => AMP [mitochondrion] + GTP [mitochondrion]. adenylate kinase (GTP) (reversible) (No1), encoded by YALI0F26521g.
- 2 ADP + 2 H+ + 6.3131e-05 prot_B5FVG6 => H2O + P(1),P(4)-bis(5'-adenosyl) tetraphosphate in the cytoplasm. Ap4A hydrolase (reversible) (No1), encoded by YALI0E32736g.
- CDP + H2O + 9.201e-08 prot_Q6CBD9 => CMP + H+ + phosphate in the cytoplasm. nucleoside diphosphatase (No1), encoded by YALI0C19712g.
- H2O + IDP + 3.4766e-06 prot_Q6CBD9 => H+ + IMP + phosphate in the cytoplasm. nucleoside diphosphatase (No1), encoded by YALI0C19712g.
- ATP + CDP + 1.0522e-06 prot_Q6C2B5 => ADP + CTP in the cytoplasm. nucleoside diphosphate kinase (No1), encoded by YALI0F09229g.
- CTP + H2O + 9.201e-08 prot_Q6CBD9 => CDP + H+ + phosphate in the cytoplasm. nucleoside triphosphatase (No1), encoded by YALI0C19712g.
- CDP + TRX1 => pmet_y000976 in the cytoplasm. ribonucleotide reductase (arm), encoded by YALI0B03630g or YALI0D03333g or YALI0F31735g.
- 0.00095785 prot_Q6CFU6 + pmet_y000976 => dCDP + H2O + TRX1 disulphide in the cytoplasm. ribonucleotide reductase (No1), encoded by YALI0B03630g.
- ATP + dCDP + 1.0522e-06 prot_Q6C2B5 => ADP + dCTP in the cytoplasm. nucleoside diphosphate kinase (No1), encoded by YALI0F09229g.
- 0.00095785 prot_Q6CAF2 + pmet_y000976 => dCDP + H2O + TRX1 disulphide in the cytoplasm. ribonucleotide reductase (No2), encoded by YALI0D03333g.
- 0.00095785 prot_Q6BZQ3 + pmet_y000976 => dCDP + H2O + TRX1 disulphide in the cytoplasm. ribonucleotide reductase (No3), encoded by YALI0F31735g.
- ATP + IDP + 1.0522e-06 prot_Q6C2B5 => ADP + ITP in the cytoplasm. nucleoside diphosphate kinase (No1), encoded by YALI0F09229g.
- H2O + ITP + 2.638e-06 prot_Q6CBD9 => H+ + IDP + phosphate in the cytoplasm. nucleoside triphosphatase (No1), encoded by YALI0C19712g.
- H2O + ITP + 6.1866e-07 prot_Q6CDL9 => diphosphate + H+ + IMP in the cytoplasm. Inosine 5'-triphosphate pyrophosphohydrolase (No1), encoded by YALI0B22924g.
- ATP + dIDP + 1.0522e-06 prot_Q6C2B5 => ADP + dITP in the cytoplasm. nucleoside diphosphate kinase (No1), encoded by YALI0F09229g.
- dITP + H2O + 6.1866e-07 prot_Q6CDL9 => diphosphate + H+ + 2'-deoxyinosine-5-phosphate in the cytoplasm. 2'-Deoxyinosine-5'-triphosphate pyrophosphohydrolase (No1), encoded by YALI0B22924g.
- ADP + dITP + 2.0886e-05 prot_Q6C2B5 => ATP + dIDP in the cytoplasm. nucleoside diphosphate kinase (reversible) (No1), encoded by YALI0F09229g.
- ATP + dUDP + 1.0522e-06 prot_Q6C2B5 => ADP + dUTP in the cytoplasm. nucleoside diphosphate kinase (No1), encoded by YALI0F09229g.
- ADP + dUTP + 2.0886e-05 prot_Q6C2B5 => ATP + dUDP in the cytoplasm. nucleoside diphosphate kinase (reversible) (No1), encoded by YALI0F09229g.
- D-glucose 6-phosphate + 0.00037538 prot_Q6C7B8 => D-glucose 1-phosphate in the cytoplasm. phosphoglucomutase (No1), encoded by YALI0E02090g.
- D-glucose 1-phosphate + 0.00037538 prot_Q6C7B8 => D-glucose 6-phosphate in the cytoplasm. phosphoglucomutase (reversible) (No1), encoded by YALI0E02090g.
- guanosine [mitochondrion] + phosphate [mitochondrion] + 4.7081e-06 prot_Q6BZX6 [cytoplasm] => alpha-D-ribose 1-phosphate [mitochondrion] + guanine [mitochondrion]. guanosine phosphorylase (No1), encoded by YALI0F30129g.
- alpha-D-ribose 1-phosphate [mitochondrion] + guanine [mitochondrion] + 1.7581e-06 prot_Q6BZX6 [cytoplasm] => guanosine [mitochondrion] + phosphate [mitochondrion]. guanosine phosphorylase (reversible) (No1), encoded by YALI0F30129g.

Genes: YALI0E16753g, YALI0A06974g, YALI0A01111g, YALI0A08041g, YALI0E32527g, YALI0E11913g, YALI0F30019g, YALI0D05797g, YALI0F23463g, YALI0E11495g, YALI0B18759g, YALI0B00704g, YALI0F26521g, YALI0B17402g, YALI0E28963g, YALI0E00418g, YALI0D18337g, YALI0F23243g, YALI0E32736g, YALI0F30349g, YALI0B22066g, YALI0C16434g, YALI0D03069g, YALI0B16104g, YALI0E25740g, YALI0D21530g, YALI0D24409g, YALI0C19712g, YALI0F09229g, YALI0F21010g, YALI0E02090g, YALI0E02244g, YALI0E33033g, YALI0B23188g, YALI0B15304g, YALI0E32351g, YALI0B00836g, YALI0F25047g, YALI0B13552g, YALI0B13420g, YALI0F30129g, YALI0F09185g, YALI0B03630g, YALI0D03333g, YALI0F31735g, YALI0B08184g, YALI0F06710g, YALI0F26125g, YALI0F09251g, YALI0F22605g, YALI0B22924g

Subsystem: Purine metabolism